Streptococcus thermophilus CBC-S77: enzymatic reactions outside pathways, EC 4.98

Source: Streptococcus_thermophilus_CBC_S77_PGDB

Reactions:
- protoheme + 2 H+ <=> protoporphyrin IX + Fe2+ (EC 4.98.1.1; PROTOHEMEFERROCHELAT-RXN)
   enzyme: Ferrochelatase, encoded by hemH (NDNNOAAD_01603)
   enzyme: putative deferrochelatase/peroxidase EfeN, encoded by efeN (NDNNOAAD_00336)
